Riboflavin biosynthesis in Aliterella atlantica CENA595

Class: Cofactor biosynthesis. Proteins placed by automatic annotation (unreviewed entries).

Sub-pathway: 2-hydroxy-3-oxobutyl phosphate from D-ribulose 5-phosphate
Step 1 of 1: 3,4-dihydroxy-2-butanone-4-phosphate synthase (EC 4.1.99.12); GTP cyclohydrolase II (EC 3.5.4.25). Genes: ribBA (UH38_09740, A0A0D8ZUF6)
  D-ribulose 5-phosphate = (2S)-2-hydroxy-3-oxobutyl phosphate + formate + H(+) [RHEA:18457]
  GTP + 4 H2O = 2,5-diamino-6-hydroxy-4-(5-phosphoribosylamino)-pyrimidine + formate + 2 phosphate + 3 H(+) [RHEA:23704]

Sub-pathway: 5-amino-6-(D-ribitylamino)uracil from GTP
Step 2 of 4: diaminohydroxyphosphoribosylaminopyrimidine deaminase (EC 3.5.4.26); 5-amino-6-(5-phosphoribosylamino)uracil reductase (EC 1.1.1.193). Genes: UH38_04875 (A0A0D8ZW39)
  2,5-diamino-6-hydroxy-4-(5-phosphoribosylamino)-pyrimidine + H2O + H(+) = 5-amino-6-(5-phospho-D-ribosylamino)uracil + NH4(+) [RHEA:21868]
  5-amino-6-(5-phospho-D-ribitylamino)uracil + NADP(+) = 5-amino-6-(5-phospho-D-ribosylamino)uracil + NADPH + H(+) [RHEA:17845]

Sub-pathway: riboflavin from 2-hydroxy-3-oxobutyl phosphate and 5-amino-6-(D-ribitylamino)uracil
Step 1 of 2: 6,7-dimethyl-8-ribityllumazine synthase (EC 2.5.1.78). Genes: ribH (UH38_03925, A0A0D8ZXQ1)
  (2S)-2-hydroxy-3-oxobutyl phosphate + 5-amino-6-(D-ribitylamino)uracil = 6,7-dimethyl-8-(1-D-ribityl)lumazine + phosphate + 2 H2O + H(+) [RHEA:26152]
